TCA cycle in Photobacterium profundum SS9

Genome GCF_000196255.1 (Gammaproteobacteria); 13 of 16 orthologous groups present.

- GltA, Citrate synthase (COG0372; EC 2.3.3.16): PBPR_RS05300 (WP_011217788.1, 429 aa), PBPR_RS06320 (WP_011217988.1, 375 aa), PBPR_RS19540 (WP_011220327.1, 386 aa)
- AcnB, Aconitase B (COG1049; EC 4.2.1.3): PBPR_RS16225 (WP_011219751.1, 865 aa)
- Icd, Isocitrate dehydrogenase (COG0538; EC 1.1.1.42): PBPR_RS05820 (WP_011217892.1, 417 aa)
- LeuB, Isocitrate dehydrogenase (COG0473; EC 1.1.1.42): PBPR_RS02150 (WP_011217207.1, 362 aa)
- SucA, 2-oxoglutarate dehydrogenase complex, dehydrogenase (E1) component (COG0567; EC 1.2.4.2): PBPR_RS05325 (WP_011217793.1, 937 aa)
- SucD, Succinyl-CoA synthetase, alpha subunit (COG0074; EC 6.2.1.5): PBPR_RS05340 (WP_011217796.1, 290 aa)
- SucC, Succinyl-CoA synthetase, beta subunit (COG0045; EC 6.2.1.5): PBPR_RS05335 (WP_011217795.1, 388 aa)
- SdhA, Succinate dehydrogenase, flavoprotein subunit (COG1053; EC 1.3.5.1): PBPR_RS05315 (WP_011217791.1, 588 aa), PBPR_RS17145 (WP_011219909.1, 603 aa)
- SdhB/FrdB, Succinate dehydrogenase, Fe-S protein subunit (COG0479; EC 1.3.5.1): PBPR_RS05320 (WP_011217792.1, 237 aa), PBPR_RS17150 (WP_011219910.1, 246 aa)
- TtdA, Fumarate hydratase class I, N-terminal domain (COG1951; EC 4.2.1.2): PBPR_RS12255 (WP_011219077.1, 502 aa)
- FumA, Fumarate hydratase class I, C-terminal domain (COG1838; EC 4.2.1.2): PBPR_RS12255 (WP_011219077.1, 502 aa)
- FumC, Fumarase hydratase, class II (COG0114; EC 4.2.1.2): PBPR_RS20365 (WP_011220486.1, 461 aa)
- Mdh, Malate dehydrogenase (COG0039; EC 1.1.1.37): PBPR_RS02005 (WP_011217182.1, 312 aa)
Not found in this genome: AcnA (COG1048), IcdM (COG2838), AllD (COG2055)
